Flavobacterium_frigidarium_A4_bc51__testmultiplegenomes.RAST.fbamodel (TheMEMOLab/SalmonMicrobialGenomeAtlas_SMGA): Tryptophan metabolism
Organism: Flavobacterium frigidarium
7 reactions and 5 genes.
The model file names no subsystems; reactions are grouped by the subsystem or pathway that their identifiers have in BiGG, VMH, KEGG or MetaCyc, so a group may be only a fragment of its pathway.

1. L-Kynurenine,NADPH:oxygen oxidoreductase (3-hydroxylating) (rxn01438_c0), EC 1.14.13.9
   NADPH + O2 + H+ + L-Kynurenine → H2O + NADP + 3-Hydroxy-L-kynurenine  (cytosol_0)
   Genes: Flavobacterium_frigidarium_A4_bc51__testmultiplegenomes.RAST.CDS.1891

2. 3-Hydroxy-L-kynurenine hydrolase (rxn01930_c0), EC 3.7.1.3
   H2O + 3-Hydroxy-L-kynurenine → L-Alanine + H+ + 3-Hydroxyanthranilate  (cytosol_0)
   Genes: Flavobacterium_frigidarium_A4_bc51__testmultiplegenomes.RAST.CDS.1896

3. L-Kynurenine hydrolase (rxn00728_c0), EC 3.7.1.3
   H2O + L-Kynurenine ⇌ L-Alanine + H+ + Anthranilate  (cytosol_0)
   Genes: Flavobacterium_frigidarium_A4_bc51__testmultiplegenomes.RAST.CDS.1896

4. 3-Hydroxyanthranilate:oxygen 3,4-oxidoreductase (decyclizing) (rxn01927_c0), EC 1.13.11.6
   O2 + 3-Hydroxyanthranilate → H+ + 2-Amino-3-carboxymuconate semialdehyde  (cytosol_0)
   Genes: Flavobacterium_frigidarium_A4_bc51__testmultiplegenomes.RAST.CDS.2482

5. rxn02989 (rxn02989_c0)
   2-Amino-3-carboxymuconate semialdehyde → H2O + Quinolinate  (cytosol_0)
   Genes: unknown gene

6. Indole-3-acetamide amidohydrolase (rxn02222_c0), EC 3.5.1.4
   H2O + Indole-3-acetamide → NH3 + Indoleacetate  (cytosol_0)
   Genes: Flavobacterium_frigidarium_A4_bc51__testmultiplegenomes.RAST.CDS.1051

7. L-tryptophan:oxygen 2,3-oxidoreductase (decyclizing) (rxn00478_c0), EC 1.13.11.11, 1.13.11.52
   O2 + L-Tryptophan → N-Formylkynurenine  (cytosol_0)
   Genes: Flavobacterium_frigidarium_A4_bc51__testmultiplegenomes.RAST.CDS.2540